Organism: Panicum virgatum
Source: PlantRegMap (part 2 of 3)

Genes with the motif in their promoter, continued:
Pavir.3NG298300, Pavir.3NG307200, Pavir.3NG312200, Pavir.3NG313200, Pavir.3NG316900, Pavir.3NG317900, Pavir.3NG324200, Pavir.3NG326300, Pavir.4KG001600, Pavir.4KG002100, Pavir.4KG005900, Pavir.4KG006000, Pavir.4KG007600, Pavir.4KG012400, Pavir.4KG014700, Pavir.4KG016600, Pavir.4KG017600, Pavir.4KG019700, Pavir.4KG020600, Pavir.4KG022000, Pavir.4KG031400, Pavir.4KG033000, Pavir.4KG033100, Pavir.4KG033700, Pavir.4KG035200,
Pavir.4KG037300, Pavir.4KG043100, Pavir.4KG047300, Pavir.4KG049700, Pavir.4KG051000, Pavir.4KG053100, Pavir.4KG053200, Pavir.4KG065200, Pavir.4KG065400, Pavir.4KG065900, Pavir.4KG066800, Pavir.4KG068700, Pavir.4KG070400, Pavir.4KG072100, Pavir.4KG072900, Pavir.4KG078000, Pavir.4KG080500, Pavir.4KG082600, Pavir.4KG089400, Pavir.4KG095300, Pavir.4KG095400, Pavir.4KG096800, Pavir.4KG102100, Pavir.4KG102500, Pavir.4KG103600,
Pavir.4KG104300, Pavir.4KG105300, Pavir.4KG106500, Pavir.4KG107000, Pavir.4KG107900, Pavir.4KG117300, Pavir.4KG119000, Pavir.4KG120300, Pavir.4KG123000, Pavir.4KG124600, Pavir.4KG126800, Pavir.4KG127200, Pavir.4KG130400, Pavir.4KG136000, Pavir.4KG137300, Pavir.4KG140500, Pavir.4KG142800, Pavir.4KG149100, Pavir.4KG151000, Pavir.4KG152300, Pavir.4KG155000, Pavir.4KG155200, Pavir.4KG158200, Pavir.4KG162800, Pavir.4KG164300,
Pavir.4KG164600, Pavir.4KG165600, Pavir.4KG166200, Pavir.4KG170100, Pavir.4KG174900, Pavir.4KG179900, Pavir.4KG181200, Pavir.4KG187100, Pavir.4KG189300, Pavir.4KG193300, Pavir.4KG197500, Pavir.4KG197600, Pavir.4KG203800, Pavir.4KG205200, Pavir.4KG206100, Pavir.4KG206500, Pavir.4KG206800, Pavir.4KG209500, Pavir.4KG209800, Pavir.4KG211400, Pavir.4KG212800, Pavir.4KG212900, Pavir.4KG213600, Pavir.4KG214300, Pavir.4KG214800,
Pavir.4KG217200, Pavir.4KG217800, Pavir.4KG221500, Pavir.4KG224300, Pavir.4KG229100, Pavir.4KG230200, Pavir.4KG232600, Pavir.4KG233100, Pavir.4KG235700, Pavir.4KG236600, Pavir.4KG241000, Pavir.4KG242600, Pavir.4KG242700, Pavir.4KG244700, Pavir.4KG245200, Pavir.4KG246100, Pavir.4KG247300, Pavir.4KG256500, Pavir.4KG256700, Pavir.4KG259700, Pavir.4KG262400, Pavir.4KG267000, Pavir.4KG271100, Pavir.4KG271800, Pavir.4KG272800,
Pavir.4KG273500, Pavir.4KG274200, Pavir.4KG275900, Pavir.4KG276400, Pavir.4KG280800, Pavir.4KG281100, Pavir.4KG281600, Pavir.4KG284400, Pavir.4KG285700, Pavir.4KG287200, Pavir.4KG289900, Pavir.4KG297100, Pavir.4KG297200, Pavir.4KG302200, Pavir.4KG302300, Pavir.4KG302900, Pavir.4KG304000, Pavir.4KG306500, Pavir.4KG307700, Pavir.4KG309800, Pavir.4KG310800, Pavir.4KG313800, Pavir.4KG314000, Pavir.4KG316800, Pavir.4KG321500,
Pavir.4KG323800, Pavir.4KG326800, Pavir.4KG331200, Pavir.4KG335500, Pavir.4KG335600, Pavir.4KG337100, Pavir.4KG341300, Pavir.4KG345900, Pavir.4KG350400, Pavir.4KG350800, Pavir.4KG352800, Pavir.4KG356400, Pavir.4KG356500, Pavir.4KG357400, Pavir.4KG361200, Pavir.4KG361400, Pavir.4KG363100, Pavir.4KG363400, Pavir.4KG363600, Pavir.4KG368200, Pavir.4KG371600, Pavir.4KG373200, Pavir.4KG386500, Pavir.4KG390000, Pavir.4KG390100,
Pavir.4KG397500, Pavir.4KG400800, Pavir.4KG403200, Pavir.4KG404800, Pavir.4KG406900, Pavir.4KG407200, Pavir.4KG408300, Pavir.4NG000400, Pavir.4NG000900, Pavir.4NG002900, Pavir.4NG003000, Pavir.4NG009400, Pavir.4NG010000, Pavir.4NG011100, Pavir.4NG017600, Pavir.4NG023100, Pavir.4NG023600, Pavir.4NG028100, Pavir.4NG029500, Pavir.4NG029700, Pavir.4NG032200, Pavir.4NG033600, Pavir.4NG039400, Pavir.4NG039600, Pavir.4NG040100,
Pavir.4NG047500, Pavir.4NG052100, Pavir.4NG053100, Pavir.4NG053800, Pavir.4NG055900, Pavir.4NG060500, Pavir.4NG067800, Pavir.4NG068100, Pavir.4NG068600, Pavir.4NG069000, Pavir.4NG074400, Pavir.4NG079300, Pavir.4NG080200, Pavir.4NG081600, Pavir.4NG082000, Pavir.4NG083400, Pavir.4NG085600, Pavir.4NG089200, Pavir.4NG092200, Pavir.4NG093200, Pavir.4NG097400, Pavir.4NG098300, Pavir.4NG100900, Pavir.4NG101000, Pavir.4NG105100,
Pavir.4NG107600, Pavir.4NG112400, Pavir.4NG112600, Pavir.4NG117300, Pavir.4NG118600, Pavir.4NG119400, Pavir.4NG122200, Pavir.4NG122900, Pavir.4NG124600, Pavir.4NG125900, Pavir.4NG128400, Pavir.4NG136500, Pavir.4NG136900, Pavir.4NG137400, Pavir.4NG138500, Pavir.4NG140500, Pavir.4NG141000, Pavir.4NG141400, Pavir.4NG141500, Pavir.4NG142000, Pavir.4NG143800, Pavir.4NG146000, Pavir.4NG146300, Pavir.4NG146400, Pavir.4NG148900,
Pavir.4NG149200, Pavir.4NG149800, Pavir.4NG152100, Pavir.4NG153000, Pavir.4NG153900, Pavir.4NG156300, Pavir.4NG157000, Pavir.4NG159600, Pavir.4NG160500, Pavir.4NG163800, Pavir.4NG164700, Pavir.4NG167200, Pavir.4NG169000, Pavir.4NG175500, Pavir.4NG175700, Pavir.4NG179300, Pavir.4NG179900, Pavir.4NG180500, Pavir.4NG183000, Pavir.4NG186800, Pavir.4NG188200, Pavir.4NG188700, Pavir.4NG188900, Pavir.4NG189000, Pavir.4NG189600,
Pavir.4NG191200, Pavir.4NG192400, Pavir.4NG192800, Pavir.4NG192900, Pavir.4NG193000, Pavir.4NG193600, Pavir.4NG199600, Pavir.4NG202500, Pavir.4NG202800, Pavir.4NG208200, Pavir.4NG209100, Pavir.4NG212800, Pavir.4NG213700, Pavir.4NG215200, Pavir.4NG215700, Pavir.4NG221900, Pavir.4NG224800, Pavir.4NG225000, Pavir.4NG226000, Pavir.4NG227300, Pavir.4NG232900, Pavir.4NG235200, Pavir.4NG235600, Pavir.4NG238900, Pavir.4NG239100,
Pavir.4NG239200, Pavir.4NG246000, Pavir.4NG248300, Pavir.4NG251000, Pavir.4NG252500, Pavir.4NG252800, Pavir.4NG256500, Pavir.4NG259000, Pavir.4NG260100, Pavir.4NG260600, Pavir.4NG261400, Pavir.4NG264300, Pavir.4NG264700, Pavir.4NG265000, Pavir.4NG268200, Pavir.4NG271400, Pavir.4NG272700, Pavir.4NG273400, Pavir.4NG275500, Pavir.4NG279500, Pavir.4NG286600, Pavir.4NG286700, Pavir.4NG287300, Pavir.4NG288900, Pavir.4NG294000,
Pavir.4NG302100, Pavir.4NG302300, Pavir.4NG302500, Pavir.4NG303900, Pavir.4NG307300, Pavir.4NG308500, Pavir.4NG311300, Pavir.4NG313600, Pavir.4NG313700, Pavir.4NG315500, Pavir.4NG316500, Pavir.4NG318000, Pavir.4NG328200, Pavir.4NG334700, Pavir.4NG337400, Pavir.4NG338400, Pavir.4NG339300, Pavir.4NG339800, Pavir.4NG340600, Pavir.4NG340700, Pavir.4NG340900, Pavir.4NG341600, Pavir.4NG344200, Pavir.4NG344800, Pavir.4NG345200,
Pavir.5KG002100, Pavir.5KG002600, Pavir.5KG003200, Pavir.5KG004600, Pavir.5KG005800, Pavir.5KG006200, Pavir.5KG010300, Pavir.5KG018100, Pavir.5KG020800, Pavir.5KG024000, Pavir.5KG024200, Pavir.5KG026500, Pavir.5KG032600, Pavir.5KG045200, Pavir.5KG045600, Pavir.5KG056700, Pavir.5KG059200, Pavir.5KG059800, Pavir.5KG062900, Pavir.5KG064700, Pavir.5KG064800, Pavir.5KG066400, Pavir.5KG067000, Pavir.5KG072400, Pavir.5KG076000,
Pavir.5KG076900, Pavir.5KG079100, Pavir.5KG079200, Pavir.5KG079800, Pavir.5KG090100, Pavir.5KG090700, Pavir.5KG091200, Pavir.5KG094400, Pavir.5KG100600, Pavir.5KG101300, Pavir.5KG102600, Pavir.5KG103500, Pavir.5KG105700, Pavir.5KG108100, Pavir.5KG110700, Pavir.5KG110900, Pavir.5KG117100, Pavir.5KG118900, Pavir.5KG120100, Pavir.5KG124500, Pavir.5KG132000, Pavir.5KG135400, Pavir.5KG138300, Pavir.5KG139400, Pavir.5KG140100,
Pavir.5KG142200, Pavir.5KG144300, Pavir.5KG144900, Pavir.5KG145500, Pavir.5KG147500, Pavir.5KG150500, Pavir.5KG150900, Pavir.5KG154200, Pavir.5KG155300, Pavir.5KG155900, Pavir.5KG158200, Pavir.5KG158800, Pavir.5KG162000, Pavir.5KG163100, Pavir.5KG163300, Pavir.5KG167700, Pavir.5KG170700, Pavir.5KG170800, Pavir.5KG172300, Pavir.5KG173500, Pavir.5KG174300, Pavir.5KG175900, Pavir.5KG176800, Pavir.5KG180400, Pavir.5KG181200,
Pavir.5KG184800, Pavir.5KG185300, Pavir.5KG186200, Pavir.5KG188200, Pavir.5KG191800, Pavir.5KG193700, Pavir.5KG194400, Pavir.5KG195800, Pavir.5KG198100, Pavir.5KG198500, Pavir.5KG205300, Pavir.5KG208000, Pavir.5KG208500, Pavir.5KG209500, Pavir.5KG213600, Pavir.5KG213800, Pavir.5KG213900, Pavir.5KG214800, Pavir.5KG215600, Pavir.5KG217500, Pavir.5KG218100, Pavir.5KG219400, Pavir.5KG221200, Pavir.5KG222000, Pavir.5KG225200,
Pavir.5KG228300, Pavir.5KG230300, Pavir.5KG232000, Pavir.5KG232400, Pavir.5KG232500, Pavir.5KG234300, Pavir.5KG237400, Pavir.5KG237500, Pavir.5KG239100, Pavir.5KG240100, Pavir.5KG240400, Pavir.5KG242200, Pavir.5KG242500, Pavir.5KG243800, Pavir.5KG244200, Pavir.5KG248400, Pavir.5KG251400, Pavir.5KG253000, Pavir.5KG254300, Pavir.5KG254700, Pavir.5KG260200, Pavir.5KG261000, Pavir.5KG263300, Pavir.5KG270900, Pavir.5KG273000,
Pavir.5KG279300, Pavir.5KG281100, Pavir.5KG282400, Pavir.5KG293500, Pavir.5KG294900, Pavir.5KG295700, Pavir.5KG303800, Pavir.5KG307100, Pavir.5KG312000, Pavir.5KG313100, Pavir.5KG315400, Pavir.5KG317800, Pavir.5KG321900, Pavir.5KG322600, Pavir.5KG324700, Pavir.5KG324900, Pavir.5KG325000, Pavir.5KG325300, Pavir.5KG328000, Pavir.5KG328600, Pavir.5KG330000, Pavir.5KG338900, Pavir.5KG340100, Pavir.5KG345300, Pavir.5KG348000,
Pavir.5KG348600, Pavir.5KG348700, Pavir.5KG357600, Pavir.5KG358600, Pavir.5KG359400, Pavir.5KG362400, Pavir.5KG364500, Pavir.5KG368200, Pavir.5KG371400, Pavir.5KG372000, Pavir.5KG372400, Pavir.5KG373800, Pavir.5KG382600, Pavir.5KG385300, Pavir.5KG386900, Pavir.5KG389100, Pavir.5KG394300, Pavir.5KG394400, Pavir.5KG395700, Pavir.5KG395900, Pavir.5KG397200, Pavir.5KG401200, Pavir.5KG413400, Pavir.5KG413500, Pavir.5KG414700,
Pavir.5KG418200, Pavir.5KG420700, Pavir.5KG427700, Pavir.5KG432200, Pavir.5KG435300, Pavir.5KG436600, Pavir.5KG450400, Pavir.5KG451200, Pavir.5KG455300, Pavir.5KG457800, Pavir.5KG457900, Pavir.5KG467000, Pavir.5KG467300, Pavir.5KG467900, Pavir.5KG468100, Pavir.5KG468800, Pavir.5KG469200, Pavir.5KG471000, Pavir.5KG471600, Pavir.5KG474300, Pavir.5KG477200, Pavir.5KG480400, Pavir.5KG481900, Pavir.5KG493000, Pavir.5KG493100,
Pavir.5KG503600, Pavir.5KG513400, Pavir.5KG514900, Pavir.5KG517300, Pavir.5KG517800, Pavir.5KG518700, Pavir.5KG519500, Pavir.5KG523800, Pavir.5KG524400, Pavir.5KG529300, Pavir.5KG529400, Pavir.5KG529600, Pavir.5KG531900, Pavir.5KG535400, Pavir.5KG537500, Pavir.5KG538100, Pavir.5KG539100, Pavir.5KG540100, Pavir.5KG545500, Pavir.5KG546800, Pavir.5KG550000, Pavir.5KG550400, Pavir.5KG561100, Pavir.5KG561200, Pavir.5KG564100,
Pavir.5KG565300, Pavir.5KG572700, Pavir.5KG574700, Pavir.5KG574900, Pavir.5KG577600, Pavir.5KG578000, Pavir.5KG578700, Pavir.5KG578900, Pavir.5KG579000, Pavir.5KG581100, Pavir.5KG585100, Pavir.5KG585800, Pavir.5KG586000, Pavir.5KG586700, Pavir.5KG591600, Pavir.5KG592800, Pavir.5KG596000, Pavir.5KG596400, Pavir.5KG597800, Pavir.5KG601500, Pavir.5KG603300, Pavir.5KG608400, Pavir.5KG611100, Pavir.5KG612100, Pavir.5KG613100,
Pavir.5KG615600, Pavir.5KG615700, Pavir.5KG617000, Pavir.5KG620000, Pavir.5KG626300, Pavir.5KG630400, Pavir.5KG634200, Pavir.5KG635100, Pavir.5KG635500, Pavir.5KG637600, Pavir.5KG645500, Pavir.5KG650400, Pavir.5KG653400, Pavir.5KG654100, Pavir.5KG661800, Pavir.5KG661900, Pavir.5KG666400, Pavir.5KG668000, Pavir.5KG668100, Pavir.5KG671800, Pavir.5KG677900, Pavir.5KG679000, Pavir.5KG680500, Pavir.5KG682000, Pavir.5KG687700,
Pavir.5KG691100, Pavir.5KG693200, Pavir.5KG693500, Pavir.5KG695000, Pavir.5KG698400, Pavir.5KG700300, Pavir.5KG702700, Pavir.5KG704000, Pavir.5KG707100, Pavir.5KG719900, Pavir.5KG727300, Pavir.5KG730900, Pavir.5KG731100, Pavir.5KG732200, Pavir.5KG734200, Pavir.5KG734600, Pavir.5KG735100, Pavir.5KG736300, Pavir.5KG742900, Pavir.5KG752700, Pavir.5KG752800, Pavir.5KG757300, Pavir.5KG762000, Pavir.5KG762500, Pavir.5KG765000,
Pavir.5KG769500, Pavir.5KG770000, Pavir.5KG771200, Pavir.5KG774600, Pavir.5KG778700, Pavir.5KG780300, Pavir.5NG002700, Pavir.5NG004800, Pavir.5NG005300, Pavir.5NG005700, Pavir.5NG005800, Pavir.5NG011900, Pavir.5NG015400, Pavir.5NG016300, Pavir.5NG017200, Pavir.5NG018100, Pavir.5NG018700, Pavir.5NG025300, Pavir.5NG039300, Pavir.5NG040500, Pavir.5NG049200, Pavir.5NG059400, Pavir.5NG067100, Pavir.5NG068000, Pavir.5NG069300,
Pavir.5NG075200, Pavir.5NG077700, Pavir.5NG082900, Pavir.5NG083200, Pavir.5NG083300, Pavir.5NG090900, Pavir.5NG096000, Pavir.5NG096100, Pavir.5NG099400, Pavir.5NG100900, Pavir.5NG103800, Pavir.5NG109100, Pavir.5NG119100, Pavir.5NG125600, Pavir.5NG126300, Pavir.5NG126400, Pavir.5NG139700, Pavir.5NG140700, Pavir.5NG141100, Pavir.5NG141600, Pavir.5NG144000, Pavir.5NG144100, Pavir.5NG144500, Pavir.5NG149700, Pavir.5NG153500,
Pavir.5NG154600, Pavir.5NG155200, Pavir.5NG158700, Pavir.5NG161800, Pavir.5NG163400, Pavir.5NG164000, Pavir.5NG168000, Pavir.5NG169700, Pavir.5NG169800, Pavir.5NG172700, Pavir.5NG174400, Pavir.5NG182000, Pavir.5NG182100, Pavir.5NG182800, Pavir.5NG184400, Pavir.5NG185200, Pavir.5NG191500, Pavir.5NG191700, Pavir.5NG192400, Pavir.5NG192800, Pavir.5NG193400, Pavir.5NG194300, Pavir.5NG194400, Pavir.5NG196600, Pavir.5NG200000,
Pavir.5NG202800, Pavir.5NG207500, Pavir.5NG210400, Pavir.5NG218000, Pavir.5NG219400, Pavir.5NG220500, Pavir.5NG221300, Pavir.5NG222800, Pavir.5NG230300, Pavir.5NG232900, Pavir.5NG235900, Pavir.5NG236900, Pavir.5NG237600, Pavir.5NG240900, Pavir.5NG247100, Pavir.5NG247900, Pavir.5NG248100, Pavir.5NG250400, Pavir.5NG251500, Pavir.5NG256500, Pavir.5NG261300, Pavir.5NG266000, Pavir.5NG269200, Pavir.5NG275000, Pavir.5NG275800,
Pavir.5NG284200, Pavir.5NG284300, Pavir.5NG284700, Pavir.5NG286000, Pavir.5NG286200, Pavir.5NG286600, Pavir.5NG287500, Pavir.5NG290900, Pavir.5NG292700, Pavir.5NG295400, Pavir.5NG296500, Pavir.5NG300000, Pavir.5NG304800, Pavir.5NG306800, Pavir.5NG307900, Pavir.5NG308300, Pavir.5NG309500, Pavir.5NG317600, Pavir.5NG319300, Pavir.5NG319900, Pavir.5NG322200, Pavir.5NG327400, Pavir.5NG327500, Pavir.5NG331900, Pavir.5NG333000,
Pavir.5NG333500, Pavir.5NG335000, Pavir.5NG339300, Pavir.5NG348800, Pavir.5NG354100, Pavir.5NG358100, Pavir.5NG361100, Pavir.5NG371900, Pavir.5NG376200, Pavir.5NG380100, Pavir.5NG381200, Pavir.5NG383000, Pavir.5NG384300, Pavir.5NG388400, Pavir.5NG391000, Pavir.5NG392700, Pavir.5NG400100, Pavir.5NG400400, Pavir.5NG411500, Pavir.5NG411600, Pavir.5NG415700, Pavir.5NG416600, Pavir.5NG417500, Pavir.5NG425600, Pavir.5NG425800,
Pavir.5NG426100, Pavir.5NG427400, Pavir.5NG427500, Pavir.5NG429900, Pavir.5NG430400, Pavir.5NG437500, Pavir.5NG439200, Pavir.5NG439600, Pavir.5NG445300, Pavir.5NG447600, Pavir.5NG448100, Pavir.5NG448500, Pavir.5NG451600, Pavir.5NG454500, Pavir.5NG460900, Pavir.5NG465000, Pavir.5NG466900, Pavir.5NG473500, Pavir.5NG476200, Pavir.5NG477200, Pavir.5NG477700, Pavir.5NG479300, Pavir.5NG487800, Pavir.5NG490200, Pavir.5NG502900,
Pavir.5NG506000, Pavir.5NG506100, Pavir.5NG506800, Pavir.5NG510100, Pavir.5NG510600, Pavir.5NG517100, Pavir.5NG520600, Pavir.5NG523300, Pavir.5NG540500, Pavir.5NG541200, Pavir.5NG544300, Pavir.5NG545200, Pavir.5NG547800, Pavir.5NG548100, Pavir.5NG549400, Pavir.5NG554600, Pavir.5NG558300, Pavir.5NG558600, Pavir.5NG564300, Pavir.5NG567300, Pavir.5NG568200, Pavir.5NG571400, Pavir.5NG581000, Pavir.5NG584000, Pavir.5NG586100,
Pavir.5NG586200, Pavir.5NG587200, Pavir.5NG591400, Pavir.5NG595700, Pavir.5NG595800, Pavir.5NG595900, Pavir.5NG603700, Pavir.5NG604400, Pavir.5NG607600, Pavir.5NG611100, Pavir.5NG613500, Pavir.5NG613800, Pavir.5NG613900, Pavir.5NG614300, Pavir.5NG616100, Pavir.5NG616900, Pavir.5NG619400, Pavir.5NG623600, Pavir.5NG628600, Pavir.5NG633600, Pavir.5NG643800, Pavir.5NG644800, Pavir.5NG646100, Pavir.5NG646200, Pavir.5NG647200,
Pavir.5NG649000, Pavir.6KG003800, Pavir.6KG007800, Pavir.6KG009800, Pavir.6KG010900, Pavir.6KG013200, Pavir.6KG015400, Pavir.6KG018100, Pavir.6KG018400, Pavir.6KG022200, Pavir.6KG025000, Pavir.6KG032500, Pavir.6KG042300, Pavir.6KG044500, Pavir.6KG046600, Pavir.6KG048700, Pavir.6KG052700, Pavir.6KG055400, Pavir.6KG056600, Pavir.6KG057000, Pavir.6KG057600, Pavir.6KG059600, Pavir.6KG063900, Pavir.6KG064600, Pavir.6KG070600,
Pavir.6KG075600, Pavir.6KG077000, Pavir.6KG078400, Pavir.6KG079800, Pavir.6KG084300, Pavir.6KG084400, Pavir.6KG087100, Pavir.6KG087300, Pavir.6KG088300, Pavir.6KG096600, Pavir.6KG098300, Pavir.6KG098400, Pavir.6KG098700, Pavir.6KG099300, Pavir.6KG107400, Pavir.6KG107700, Pavir.6KG110800, Pavir.6KG114200, Pavir.6KG116100, Pavir.6KG118300, Pavir.6KG120600, Pavir.6KG120800, Pavir.6KG121300, Pavir.6KG122600, Pavir.6KG126600,
Pavir.6KG127000, Pavir.6KG128500, Pavir.6KG133700, Pavir.6KG134500, Pavir.6KG137500, Pavir.6KG138000, Pavir.6KG141500, Pavir.6KG145800, Pavir.6KG147300, Pavir.6KG148300, Pavir.6KG149000, Pavir.6KG152000, Pavir.6KG154300, Pavir.6KG155400, Pavir.6KG155800, Pavir.6KG156700, Pavir.6KG160700, Pavir.6KG179100, Pavir.6KG179500, Pavir.6KG181700, Pavir.6KG182000, Pavir.6KG186500, Pavir.6KG195300, Pavir.6KG198100, Pavir.6KG198200,
Pavir.6KG200400, Pavir.6KG201600, Pavir.6KG201700, Pavir.6KG206600, Pavir.6KG206900, Pavir.6KG209200, Pavir.6KG211000, Pavir.6KG214600, Pavir.6KG221300, Pavir.6KG221400, Pavir.6KG222700, Pavir.6KG223400, Pavir.6KG224200, Pavir.6KG225200, Pavir.6KG227100, Pavir.6KG234100, Pavir.6KG234600, Pavir.6KG234800, Pavir.6KG237200, Pavir.6KG237500, Pavir.6KG240800, Pavir.6KG241400, Pavir.6KG245700, Pavir.6KG254000, Pavir.6KG257500,
Pavir.6KG262300, Pavir.6KG263800, Pavir.6KG265800, Pavir.6KG266600, Pavir.6KG267200, Pavir.6KG272500, Pavir.6KG276700, Pavir.6KG282500, Pavir.6KG284400, Pavir.6KG284900, Pavir.6KG285100, Pavir.6KG291500, Pavir.6KG293000, Pavir.6KG295600, Pavir.6KG299300, Pavir.6KG300000, Pavir.6KG300300, Pavir.6KG302200, Pavir.6KG305200, Pavir.6KG306600, Pavir.6KG307600, Pavir.6KG308400, Pavir.6KG310200, Pavir.6KG317200, Pavir.6KG317800,
Pavir.6KG325700, Pavir.6KG329400, Pavir.6KG332800, Pavir.6KG335900, Pavir.6KG337900, Pavir.6KG339900, Pavir.6KG350800, Pavir.6KG354700, Pavir.6KG355000, Pavir.6KG359000, Pavir.6KG359400, Pavir.6KG359800, Pavir.6KG360900, Pavir.6KG362100, Pavir.6KG366500, Pavir.6KG366900, Pavir.6KG367800, Pavir.6KG370900, Pavir.6KG371000, Pavir.6KG371100, Pavir.6KG371500, Pavir.6KG376000, Pavir.6KG376700, Pavir.6KG378200, Pavir.6KG380100,
Pavir.6KG383300, Pavir.6KG386000, Pavir.6KG388400, Pavir.6KG389600, Pavir.6KG389900, Pavir.6KG391500, Pavir.6KG391800, Pavir.6KG396300, Pavir.6KG398100, Pavir.6KG398200, Pavir.6KG400500, Pavir.6KG400600, Pavir.6KG408400, Pavir.6KG410900, Pavir.6KG414000, Pavir.6KG417400, Pavir.6NG000600, Pavir.6NG001200, Pavir.6NG003100, Pavir.6NG004000, Pavir.6NG007500, Pavir.6NG008200, Pavir.6NG010100, Pavir.6NG017200, Pavir.6NG020100,
Pavir.6NG024100, Pavir.6NG025000, Pavir.6NG029200, Pavir.6NG032000, Pavir.6NG036400, Pavir.6NG038800, Pavir.6NG039600, Pavir.6NG042400, Pavir.6NG045400, Pavir.6NG050800, Pavir.6NG052500, Pavir.6NG053800, Pavir.6NG055000, Pavir.6NG057200, Pavir.6NG061500, Pavir.6NG067900, Pavir.6NG068700, Pavir.6NG070800, Pavir.6NG070900, Pavir.6NG072100, Pavir.6NG076800, Pavir.6NG077200, Pavir.6NG078500, Pavir.6NG081500, Pavir.6NG084700,
Pavir.6NG085900, Pavir.6NG087300, Pavir.6NG089000, Pavir.6NG089800, Pavir.6NG090700, Pavir.6NG092500, Pavir.6NG095000, Pavir.6NG095500, Pavir.6NG097200, Pavir.6NG101200, Pavir.6NG101500, Pavir.6NG107800, Pavir.6NG110200, Pavir.6NG111000, Pavir.6NG111200, Pavir.6NG112700, Pavir.6NG116400, Pavir.6NG118300, Pavir.6NG119900, Pavir.6NG129600, Pavir.6NG131300, Pavir.6NG132100, Pavir.6NG135800, Pavir.6NG137300, Pavir.6NG140200,
Pavir.6NG142700, Pavir.6NG144800, Pavir.6NG145000, Pavir.6NG146500, Pavir.6NG146600, Pavir.6NG147900, Pavir.6NG148000, Pavir.6NG150200, Pavir.6NG153700, Pavir.6NG156600, Pavir.6NG157100, Pavir.6NG158600, Pavir.6NG160100, Pavir.6NG163600, Pavir.6NG165800, Pavir.6NG168000, Pavir.6NG168800, Pavir.6NG170500, Pavir.6NG178600, Pavir.6NG178700, Pavir.6NG178800, Pavir.6NG180700, Pavir.6NG191700, Pavir.6NG194100, Pavir.6NG194800,
Pavir.6NG197900, Pavir.6NG198700, Pavir.6NG200500, Pavir.6NG200800, Pavir.6NG201000, Pavir.6NG204600, Pavir.6NG205500, Pavir.6NG205800, Pavir.6NG207800, Pavir.6NG208700, Pavir.6NG209800, Pavir.6NG214100, Pavir.6NG218200, Pavir.6NG221100, Pavir.6NG224700, Pavir.6NG228200, Pavir.6NG230100, Pavir.6NG240800, Pavir.6NG242800, Pavir.6NG243400, Pavir.6NG246200, Pavir.6NG249600, Pavir.6NG253900, Pavir.6NG255100, Pavir.6NG255500,
Pavir.6NG255800, Pavir.6NG259500, Pavir.6NG263400, Pavir.6NG263500, Pavir.6NG264400, Pavir.6NG264700, Pavir.6NG266300, Pavir.6NG268000, Pavir.6NG284700, Pavir.6NG284900, Pavir.6NG287700, Pavir.6NG287900, Pavir.6NG302500, Pavir.6NG302600, Pavir.6NG306100, Pavir.6NG307000, Pavir.6NG309700, Pavir.6NG314600, Pavir.6NG315800, Pavir.6NG319000, Pavir.6NG321100, Pavir.6NG322700, Pavir.6NG326000, Pavir.6NG326100, Pavir.6NG326400,
Pavir.6NG326900, Pavir.6NG330400, Pavir.6NG331400, Pavir.6NG335900, Pavir.6NG338700, Pavir.6NG341300, Pavir.6NG341600, Pavir.6NG344000, Pavir.6NG344700, Pavir.6NG350200, Pavir.6NG354100, Pavir.6NG354200, Pavir.6NG354300, Pavir.6NG360400, Pavir.6NG363100, Pavir.6NG363200, Pavir.6NG367300, Pavir.6NG367900, Pavir.6NG369100, Pavir.6NG370100, Pavir.6NG370600, Pavir.6NG370700, Pavir.6NG371000, Pavir.7KG001100, Pavir.7KG007800,
Pavir.7KG011200, Pavir.7KG015200, Pavir.7KG019100, Pavir.7KG021900, Pavir.7KG024000, Pavir.7KG025400, Pavir.7KG027900, Pavir.7KG031600, Pavir.7KG032400, Pavir.7KG032500, Pavir.7KG035500, Pavir.7KG037000, Pavir.7KG038800, Pavir.7KG042300, Pavir.7KG044600, Pavir.7KG046100, Pavir.7KG063600, Pavir.7KG063700, Pavir.7KG064600, Pavir.7KG070500, Pavir.7KG071800, Pavir.7KG077900, Pavir.7KG082000, Pavir.7KG082500, Pavir.7KG084100,
Pavir.7KG084300, Pavir.7KG088800, Pavir.7KG090600, Pavir.7KG093200, Pavir.7KG093300, Pavir.7KG096200, Pavir.7KG096300, Pavir.7KG099400, Pavir.7KG099500, Pavir.7KG100200, Pavir.7KG102200, Pavir.7KG106700, Pavir.7KG107400, Pavir.7KG108500, Pavir.7KG111500, Pavir.7KG113600, Pavir.7KG115100, Pavir.7KG115700, Pavir.7KG116700, Pavir.7KG117100, Pavir.7KG118000, Pavir.7KG121000, Pavir.7KG131400, Pavir.7KG132300, Pavir.7KG137000,
Pavir.7KG141300, Pavir.7KG143600, Pavir.7KG143700, Pavir.7KG147500, Pavir.7KG166200, Pavir.7KG166900, Pavir.7KG167700, Pavir.7KG169700, Pavir.7KG173600, Pavir.7KG176400, Pavir.7KG177100, Pavir.7KG179900, Pavir.7KG180400, Pavir.7KG180700, Pavir.7KG183200, Pavir.7KG183300, Pavir.7KG183900, Pavir.7KG185500, Pavir.7KG192300, Pavir.7KG193100, Pavir.7KG196400, Pavir.7KG198400, Pavir.7KG201700, Pavir.7KG204500, Pavir.7KG205300,
Pavir.7KG205900, Pavir.7KG210600, Pavir.7KG211600, Pavir.7KG215400, Pavir.7KG215700, Pavir.7KG221400, Pavir.7KG221500, Pavir.7KG224800, Pavir.7KG226300, Pavir.7KG227300, Pavir.7KG227700, Pavir.7KG227900, Pavir.7KG231100, Pavir.7KG232400, Pavir.7KG232900, Pavir.7KG233500, Pavir.7KG240500, Pavir.7KG241200, Pavir.7KG246800, Pavir.7KG248300, Pavir.7KG249100, Pavir.7KG250300, Pavir.7KG257400, Pavir.7KG258600, Pavir.7KG262600,
Pavir.7KG263300, Pavir.7KG267000, Pavir.7KG268500, Pavir.7KG270100, Pavir.7KG270200, Pavir.7KG272700, Pavir.7KG273900, Pavir.7KG276700, Pavir.7KG278000, Pavir.7KG281300, Pavir.7KG282500, Pavir.7KG284400, Pavir.7KG285100, Pavir.7KG285700, Pavir.7KG288200, Pavir.7KG294300, Pavir.7KG297500, Pavir.7KG298700, Pavir.7KG300200, Pavir.7KG301800, Pavir.7KG306800, Pavir.7KG308000, Pavir.7KG315100, Pavir.7KG320400, Pavir.7KG320600,
Pavir.7KG323500, Pavir.7KG324300, Pavir.7KG325900, Pavir.7KG329500, Pavir.7KG332300, Pavir.7KG333500, Pavir.7KG333700, Pavir.7KG337800, Pavir.7KG346400, Pavir.7KG348100, Pavir.7KG349700, Pavir.7KG356600, Pavir.7KG360000, Pavir.7KG360700, Pavir.7KG363500, Pavir.7KG364200, Pavir.7KG374400, Pavir.7KG377900, Pavir.7KG379400, Pavir.7KG382800, Pavir.7KG385200, Pavir.7KG386000, Pavir.7KG386500, Pavir.7KG387600, Pavir.7KG389100

Regulon: Pavir.1NG424900 targets
